# Nicotinate and nicotinamide metabolism - Tenacibaculum ovolyticum
KEGG pathway tov00760
Organism: Tenacibaculum ovolyticum (Prokaryotes > Bacteria > Bacteroidota > Tenacibaculum)
The steps and any description are KEGG's general ones. This genome's genes are matched to them by orthology.
Class: Metabolism > Metabolism of cofactors and vitamins

## NAD biosynthesis, aspartate => quinolinate => NAD (module M00115, complete in this genome)
1) L-Aspartate => Iminoaspartate. L-Aspartate + Oxygen <=> Iminoaspartate + Hydrogen peroxide (R00481, EC 1.4.3.16). Catalysed by L-aspartate oxidase: nadB (PG911_01615).
2) Iminoaspartate => Quinolinate. Quinolinate + 2 H2O + Orthophosphate <=> Iminoaspartate + Glycerone phosphate (R04292, EC 2.5.1.72). Catalysed by quinolinate synthase: nadA (PG911_01620).
3) Quinolinate => Nicotinate D-ribonucleotide. Nicotinate D-ribonucleotide + Diphosphate + CO2 <=> Quinolinate + 5-Phospho-alpha-D-ribose 1-diphosphate (R03348, EC 2.4.2.19). Catalysed by nicotinate-nucleotide pyrophosphorylase (carboxylating): nadC (PG911_10155).
4) Nicotinate D-ribonucleotide <=> Deamino-NAD+. ATP + Nicotinate D-ribonucleotide <=> Diphosphate + Deamino-NAD+ (R03005, EC 2.7.7.18). Catalysed by nicotinate-nucleotide adenylyltransferase: nadD (PG911_01760).
5) Deamino-NAD+ => NAD+. ATP + Deamino-NAD+ + Ammonia <=> AMP + Diphosphate + NAD+ (R00189, EC 6.3.1.5). Catalysed by NAD+ synthase: nadE (PG911_15750).

## Further reactions
* Nicotinate D-ribonucleotide => Nicotinate D-ribonucleoside. Nicotinate D-ribonucleotide + H2O <=> Nicotinate D-ribonucleoside + Orthophosphate (R03346, EC 3.1.3.5). Catalysed by 5'/3'-nucleotidase: surE (PG911_16505).
* Nicotinate D-ribonucleoside <=> Nicotinate. Nicotinate D-ribonucleoside + Orthophosphate <=> Nicotinate + alpha-D-Ribose 1-phosphate + H+ (R02295, EC 2.4.2.1). Catalysed by purine-nucleoside phosphorylase: PG911_17820; purine-nucleoside phosphorylase: deoD (PG911_14720).
* Nicotinamide D-ribonucleotide <=> NAD+. ATP + Nicotinamide D-ribonucleotide <=> Diphosphate + NAD+ (R00137, EC 2.7.7.18). Catalysed by nicotinate-nucleotide adenylyltransferase: nadD.
* NAD+ => NADP+. ATP + NAD+ <=> ADP + NADP+ (R00104, EC 2.7.1.23). Catalysed by NAD+ kinase: PG911_15810.
* NAD+ => Nicotinamide. NAD+ + Histone N6-acetyl-L-lysine + H2O <=> Nicotinamide + Histone-L-lysine + O-Acetyl-ADP-ribose + H+ (R10633, EC 2.3.1.286). Catalysed by NAD-dependent protein deacetylase/lipoamidase: PG911_11950.
* NAD+ => Nicotinamide. NAD+ + Protein N6-acetyl-L-lysine + H2O <=> Nicotinamide + Protein lysine + O-Acetyl-ADP-ribose + H+ (R10634, EC 2.3.1.286). Catalysed by NAD-dependent protein deacetylase/lipoamidase: PG911_11950.
* Nicotinamide D-ribonucleotide <=> Nicotinamide. Nicotinamide D-ribonucleotide + Diphosphate <=> Nicotinamide + 5-Phospho-alpha-D-ribose 1-diphosphate (R01271, EC 2.4.2.12). Catalysed by nicotinamide phosphoribosyltransferase: PG911_15030.
* Nicotinamide D-ribonucleotide => Nicotinamide-beta-riboside. Nicotinamide D-ribonucleotide + H2O <=> Nicotinamide-beta-riboside + Orthophosphate (R02323, EC 3.1.3.5). Catalysed by 5'/3'-nucleotidase: surE.
* Nicotinamide-beta-riboside <=> Nicotinamide. Nicotinamide-beta-riboside + Orthophosphate <=> Nicotinamide + alpha-D-Ribose 1-phosphate (R02294, EC 2.4.2.1). Catalysed by purine-nucleoside phosphorylase: PG911_17820; purine-nucleoside phosphorylase: deoD.

## Modules complete in this genome
* NAD biosynthesis, aspartate => quinolinate => NAD (M00115)
